Protein lipoylation via exogenous pathway in Daphoenositta chrysoptera

Class: Protein modification. Proteins placed by automatic annotation (unreviewed entries).

Sub-pathway: protein N(6)-(lipoyl)lysine from lipoate
Step 2 of 2: lipoyl amidotransferase (EC 2.3.1.200). Genes: Lipt1 (DAPCHR_R06415, A0A7K6F387)
  N(6)-[(R)-lipoyl]-L-lysyl-[glycine-cleavage complex H protein] + L-lysyl-[lipoyl-carrier protein] = L-lysyl-[glycine-cleavage complex H protein] + N(6)-[(R)-lipoyl]-L-lysyl-[lipoyl-carrier protein] [RHEA:16413]
  (R)-lipoyl-5'-AMP + L-lysyl-[lipoyl-carrier protein] = N(6)-[(R)-lipoyl]-L-lysyl-[lipoyl-carrier protein] + AMP + 2 H(+) [RHEA:20473]
